Sucrose biosynthesis in Castanea mollissima

Class: Glycan biosynthesis. Proteins placed by automatic annotation (unreviewed entries).

Sub-pathway: sucrose from D-fructose 6-phosphate and UDP-alpha-D-glucose
Step 1 of 2: sucrose-phosphate synthase (EC 2.4.1.14). Genes: CMV_030093 (A0A8J4QD65), CMV_020186 (A0A8J4QZE1), CMV_016197 (A0A8J4R712)
  beta-D-fructose 6-phosphate + UDP-alpha-D-glucose = sucrose 6(F)-phosphate + UDP + H(+) [RHEA:22172]
Step 2 of 2: sucrose-phosphate phosphatase (EC 3.1.3.24). Genes: CMV_025612 (A0A8J4QP87), CMV_013738 (A0A8J4RDA1)
  sucrose 6(F)-phosphate + H2O = sucrose + phosphate [RHEA:19289]
